Organism: Tursiops truncatus. Proteins placed by automatic annotation (unreviewed entries).

Sub-pathway: acetoacetate and fumarate from L-phenylalanine
Step 1 of 6: phenylalanine 4-monooxygenase (EC 1.14.16.1). Genes: PAH (A0A2U4CQE6)
  (6R)-L-erythro-5,6,7,8-tetrahydrobiopterin + L-phenylalanine + O2 = (4aS,6R)-4a-hydroxy-L-erythro-5,6,7,8-tetrahydrobiopterin + L-tyrosine [RHEA:20273]
Step 2 of 6: tyrosine transaminase (EC 2.6.1.5); aromatic-amino-acid transaminase (EC 2.6.1.57). Genes: TAT (A0A2U4BCZ0)
  L-tyrosine + 2-oxoglutarate = 3-(4-hydroxyphenyl)pyruvate + L-glutamate [RHEA:15093]
Step 4 of 6: homogentisate 1,2-dioxygenase (EC 1.13.11.5). Genes: HGD (A0A2U4AC17)
  homogentisate + O2 = 4-maleylacetoacetate + H(+) [RHEA:15449]
Step 5 of 6: maleylacetoacetate isomerase (EC 5.2.1.2); glutathione transferase (EC 2.5.1.18). Genes: GSTZ1 (A0A6J3QWI5)
  4-maleylacetoacetate = 4-fumarylacetoacetate [RHEA:14817]
  RX + glutathione = an S-substituted glutathione + a halide anion + H(+) [RHEA:16437]
Step 6 of 6: fumarylacetoacetase (EC 3.7.1.2). Genes: FAH (A0A6J3R041)
  4-fumarylacetoacetate + H2O = acetoacetate + fumarate + H(+) [RHEA:10244]

Pathway: L-phenylalanine degradation (amino-acid degradation) in Tursiops truncatus.
